UMP biosynthesis via salvage pathway in Ligilactobacillus equi DPC 6820

Class: Pyrimidine metabolism. Proteins placed by automatic annotation (unreviewed entries).

Sub-pathway: UMP from uracil
Step 1 of 1: uracil phosphoribosyltransferase (EC 2.4.2.9). Genes: upp (LEQ_1302, V7I1A5)
  UMP + diphosphate = 5-phospho-alpha-D-ribose 1-diphosphate + uracil [RHEA:13017]

Sub-pathway: UMP from uridine
Step 1 of 1: uridine/cytidine kinase (EC 2.7.1.48). Genes: udk (LEQ_2440c, V7HV61)
  uridine + ATP = UMP + ADP + H(+) [RHEA:16825]
  cytidine + ATP = CMP + ADP + H(+) [RHEA:24674]
